Organism: Cenchrus purpureus
Source: MapMan bin assignment (PLAZA 5.0)

Genes assigned to this bin (2):
- GWHGAORA027069
- GWHGAORA058771

MapMan bin: External stimuli response > pathogen > defense mechanisms > systemic acquired resistance (SAR) > regulatory protein (SNI1)
Identifier: 26.9.3.1.3
Parent bin: External stimuli response > pathogen > defense mechanisms > systemic acquired resistance (SAR)
